Galactose metabolism - Clostridium cf. saccharolyticum K10
KEGG pathway cso00052
Organism: Clostridium cf. saccharolyticum K10 (Prokaryotes > Bacteria > Clostridia > Lacrimispora)
Derived from the reference map by orthology, which does not show that the pathway is active here.
Class: Metabolism > Carbohydrate metabolism

Galactose degradation, Leloir pathway, galactose => alpha-D-glucose-1P (module M00632, partly present)
Step 1: D-Galactose <=> alpha-D-Galactose (R10619, EC 5.1.3.3). Catalysed by aldose 1-epimerase: CLS_27940.
Step 2: alpha-D-Galactose => alpha-D-Galactose 1-phosphate. Reaction R01092. No gene is listed for this step.
Step 3: alpha-D-Galactose 1-phosphate + UDP-glucose <=> UDP-alpha-D-galactose + D-Glucose 1-phosphate. UDP-glucose + alpha-D-Galactose 1-phosphate <=> D-Glucose 1-phosphate + UDP-alpha-D-galactose (R00955, EC 2.7.7.12). Catalysed by UDPglucose--hexose-1-phosphate uridylyltransferase: CLS_19080.
Step 4: UDP-alpha-D-galactose <=> UDP-glucose. Reaction R00291. No gene is listed for this step.

Further reactions
UDP-alpha-D-galactose <=> UDP-alpha-D-galactofuranose (R00505, EC 5.4.99.9). Catalysed by UDP-galactopyranose mutase: CLS_11530.
D-Tagatose 6-phosphate <=> D-Tagatose 1,6-bisphosphate. D-Tagatose 6-phosphate + ATP <=> D-Tagatose 1,6-bisphosphate + ADP (R03236, EC 2.7.1.11). Catalysed by 6-phosphofructokinase 1: CLS_15840; ATP-dependent phosphofructokinase / diphosphate-dependent phosphofructokinase: CLS_01060, CLS_19910.
D-Tagatose 6-phosphate <=> D-Tagatose 1,6-bisphosphate. CTP + D-Tagatose 6-phosphate <=> CDP + D-Tagatose 1,6-bisphosphate (R03237, EC 2.7.1.11). Catalysed by 6-phosphofructokinase 1: CLS_15840.
D-Tagatose 6-phosphate <=> D-Tagatose 1,6-bisphosphate. UTP + D-Tagatose 6-phosphate <=> UDP + D-Tagatose 1,6-bisphosphate (R03238, EC 2.7.1.11). Catalysed by 6-phosphofructokinase 1: CLS_15840.
D-Tagatose 6-phosphate <=> D-Tagatose 1,6-bisphosphate. ITP + D-Tagatose 6-phosphate <=> IDP + D-Tagatose 1,6-bisphosphate (R03239, EC 2.7.1.11). Catalysed by 6-phosphofructokinase 1: CLS_15840.
D-Galactose <=> D-Tagatose (R13545, EC 5.3.1.4). Catalysed by L-arabinose isomerase: CLS_30510.
Lactose => alpha-D-Glucose + D-Galactose. Lactose + H2O <=> alpha-D-Glucose + D-Galactose (R01678, EC 3.2.1.23). Catalysed by evolved beta-galactosidase subunit alpha: CLS_27440.
alpha-D-Glucose <=> alpha-D-Glucose 6-phosphate. ATP + alpha-D-Glucose <=> ADP + alpha-D-Glucose 6-phosphate (R01786, EC 2.7.1.2). Catalysed by glucokinase: CLS_00300, CLS_19690.
alpha-D-Galactosyl-(1->3)-1D-myo-inositol <=> D-Galactose + myo-Inositol. alpha-D-Galactosyl-(1->3)-1D-myo-inositol + H2O <=> myo-Inositol + D-Galactose (R01194, EC 3.2.1.22). Catalysed by alpha-galactosidase: CLS_32520.
Raffinose => Sucrose. Raffinose + H2O <=> D-Galactose + Sucrose (R01103, EC 3.2.1.22). Catalysed by alpha-galactosidase: CLS_32520.
Melibiose => D-Galactose + D-Glucose. Melibiose + H2O <=> D-Galactose + D-Glucose (R01101, EC 3.2.1.22). Catalysed by alpha-galactosidase: CLS_32520.
Stachyose => D-Galactose + Raffinose. Stachyose + H2O <=> Raffinose + D-Galactose (R03634, EC 3.2.1.22). Catalysed by alpha-galactosidase: CLS_32520.
D-Gal alpha 1->6D-Gal alpha 1->6D-Glucose => Melibiose + D-Galactose. D-Gal alpha 1->6D-Gal alpha 1->6D-Glucose + H2O <=> D-Galactose + Melibiose (R05549, EC 3.2.1.22). Catalysed by alpha-galactosidase: CLS_32520.
D-Glucose 1-phosphate <=> alpha-D-Glucose 6-phosphate (R00959, EC 5.4.2.2). Catalysed by phosphoglucomutase: CLS_36150.
3-beta-D-Galactosyl-sn-glycerol <=> Glycerol + D-Galactose. 3-beta-D-Galactosyl-sn-glycerol + H2O <=> D-Galactose + Glycerol (R01104, EC 3.2.1.22). Catalysed by alpha-galactosidase: CLS_32520.
Epimelibiose <=> D-Mannose + D-Galactose. Epimelibiose + H2O <=> D-Mannose + D-Galactose (R01329, EC 3.2.1.22). Catalysed by alpha-galactosidase: CLS_32520.
Melibiitol <=> D-Sorbitol + D-Galactose. Melibiitol + H2O <=> D-Sorbitol + D-Galactose (R02926, EC 3.2.1.22). Catalysed by alpha-galactosidase: CLS_32520.
